L-valine degradation in Malus domestica

Class: Amino-acid degradation. Proteins placed by automatic annotation (unreviewed entries).

Member: 3-hydroxyisobutyrate dehydrogenase (EC 1.1.1.31). Genes: DVH24_011205 (A0A498JTT3)
  3-hydroxy-2-methylpropanoate + NAD(+) = 2-methyl-3-oxopropanoate + NADH + H(+) [RHEA:17681]
